# Laccaria bicolor S238N 93.12 v1.1 (Lacbi9312_2)

Carbohydrate-active enzymes of this genome, by CAZy family (JGI protein ids).
Taxonomy ID: 29883
Lineage: cellular organisms; Eukaryota; Opisthokonta; Fungi; Dikarya; Basidiomycota; Agaricomycotina; Agaricomycetes; Agaricomycetidae; Agaricales; Agaricineae; Hydnangiaceae; Laccaria
PMID: 41726154
Glycoside Hydrolases (GH) in 222 proteins; GlycosylTransferases (GT) in 109 proteins; Polysaccharide Lyases (PL) in 8 proteins; Carbohydrate Esterases (CE) in 24 proteins; Auxiliary Activitys (AA) in 71 proteins; Carbohydrate-Binding Modules (CBM) in 38 proteins

GH2
  2379063
  2110306
GH3
  1949978
  2150892
  2063267
GH5
  2120985
  1957895
  2118429
  2111154
  2128936
  2358003
  2125988
  1814456
  1941772
  2163898
  2123743
  1919149
  1794120
  2005900
  1960292
  2361284
  1941748
  543470
  1838474
  1785284
  1749051
  2162224
  1805981
  2153797
  2130399
  2169366
  2121704
  2118597
  543213
GH9
  13631
GH12
  1880818
  2156477
  1818938
GH13
  2163197
  1938899
  301932
  1783645
  2375502
  2004820
  1937085
  2137323
  1877434
  2257784
GH13+GH133
  1983969
GH13+GT5
  1958050
GH15
  2162765
GH15+CBM20
  1991560
GH16
  2236515
  2111966
  1827138
  1940034
  1799935
  2114548
  2113795
  1793536
  2012594
  2199624
  1796064
  1973285
  1955916
  2116354
  2115510
  2200049
  138885
  1817622
  1836925
  1784545
  2021507
  2013546
  1336462
  1938341
  2250184
  2123161
  1785608
  1969600
  1826618
  1796086
  1784228
  1653947
  1932619
  1973965
GH17
  2161584
  1781172
  2173604
  1815953
  2110557
GH18
  2360143
  2115763
  48039
  2197555
  1801797
  2116888
  1781566
  527241
  1920106
  1911950
  2152516
GH18+CBM5+CBM5
  2151730
GH20
  1789948
  2185945
GH23
  1976105
GH24
  1812872
  722431
  1834136
  2168763
GH27
  1817063
GH28
  1791003
  1840864
  2118756
  1848458
  1814335
  1845249
  1938764
  1866720
  2120749
GH30
  1830631
  1808056
  2294426
  1814475
  1790520
  2294453
  2110578
  2127592
  1806593
GH31
  2160308
  2119795
  2157113
  1990603
  1824087
GH35
  756648
GH37
  2113613
  1967422
GH38
  2121566
GH47
  2325451
  2116782
  1792654
  2250638
  2254259
  2120283
  35212
  1808206
  1833086
  2125599
  1833080
  1783955
GH55
  2002583
  2134383
GH63
  1960037
GH71
  2190233
  2082633
  1795299
  615540
  2027803
GH72
  2145987
GH72+CBM43
  1840860
  1796700
  1838708
  1963982
GH79
  1974157
  2155305
  1967516
  1837290
  2210836
  1938695
  1795793
  1902835
  1837293
  1790203
  2127072
  2124386
  1840624
  2110427
  2113212
  233935
  1940257
GH85
  1911644
  1915904
GH88
  1783656
  1932100
GH92
  1866661
  944205
GH95
  2115505
GH128
  911472
  2135569
  2110075
  133059
  1819478
GH133
  1813985
GH152
  1817508
  2029394
GH154
  2127412
  2144169
GH195
  298720
GHnc
  1838412
  2036368
  2137334
  2202250
  2036323
  1831756
  2368549
  1933877
  1825160
  1889554
  1999230
  323248
  1815211
  2043603
  1830589
  2153691
  2043605
  2121344
  2036321
  329856
GT1
  1959804
  2113293
  2151534
  2116400
  1791535
GT2
  2163357
  1814476
  2139926
  2046776
  2022132
  2131531
  2075498
  2380779
  2111766
  2294395
  2113015
  1799723
  2059166
  2114601
  1939501
  2120743
  2152814
  2124014
  1950401
  2110308
  1837631
  1834111
  2121808
  2136780
  1814482
  1832634
  1837211
  2382431
GT3
  1976074
GT4
  1858548
  2113608
  2334759
  2011725
  2202014
  1959940
GT5
  1813963
  2120600
GT8
  1795846
  2152704
  1842536
  1803639
  1932508
  2238029
  1938403
  1114778
GT15
  2122586
  1896652
  1781924
GT17
  2180925
GT20
  1967652
  1814730
  723434
  2114575
GT21
  1785399
GT22
  2117281
  2164858
  2111845
  1768776
  1916921
  1869428
  1958895
GT24
  1979007
GT31
  2112364
GT32
  1780541
  2169019
GT33
  2112087
GT35
  1943720
GT39
  2170772
  1820578
  2128542
  2111489
  1803145
GT48
  2029376
  1957877
GT50
  2110580
GT57
  2116439
  38286
GT58
  2111282
GT59
  1965268
GT66
  1821749
  2382922
GT69
  2047597
  2086845
GT76
  2152432
GT90
  1945231
  1810177
  2155103
  1904743
  1833897
  1845529
  2116757
  1795309
  2122337
  1840669
  1816271
GTnc
  1832760
  1809424
  2053607
  2123436
  1795195
  2121970
  1905080
  1826745
PL8
  1966017
PL14
  2027101
  1969631
  1816703
  2153856
  2153821
PL35
  1785500
PL38
  1966574
CE4
  2124448
  2050668
  2384068
  2217406
  1812794
  72655
  1961950
  2125136
  1954942
  2313194
  2019598
  1811855
  1932778
  2153848
  1828339
CE5
  1849439
CE8
  2116343
  2168469
  223096
  2164753
  343217
CEnc
  1782057
  1336533
  1852861
AA1
  1822533
  2123560
  2198865
  1835868
  1425480
  2145077
  2082636
  68346
  2120520
  2042954
  2042950
  1985340
  1842136
  2215183
  2123490
  1818342
AA2
  251027
  2122176
AA3
  1881388
  1800889
  2161982
  2157845
  2129491
  2327651
  1821401
  2014632
  1027836
  1832602
  1828011
  1844614
  1934925
  1803431
  1821754
  1912634
  2331601
  2010080
  2060032
AA5
  2230923
  1976748
  2086502
  2155442
  1844266
  2154466
  594132
  2123411
  696704
  2123991
  217126
AA6
  2010474
  1812837
  2071081
AA7
  2064599
  2031726
AA9
  2150923
  2071247
  2042602
  1809676
  2075958
  2202258
  2260452
  2126824
  1941104
  2127712
  1465193
  2143979
AA14
  866756
  2054836
  1836337
  1791556
  2020516
  1423566
CBM1+GH5
  1834424
CBM12
  1969017
  2327713
CBM13
  679336
  1995624
  2000560
  680022
  351137
  1915488
  1801052
  1802798
  2037778
  1799377
  749673
  2142615
  843233
  1907319
  2000522
  1994337
  2035863
CBM18+GH16
  1441463
CBM21
  2111360
  2237969
CBM43
  2075551
CBM48
  1732377
CBM48+GH13
  1955885
CBM50
  1943077
  1976439
  318631
CBM50+CBM50
  2123089
CBMnc
  2358789
  1821221